Carbohydrate metabolism > nucleotide sugar biosynthesis > UDP-N-acetylglucosamine biosynthesis > de novo biosynthesis > glucosamine 6-phosphate N-acetyltransferase
Solanum lycopersicum, MapMan bin assignment (PLAZA 5.0)

Identifier: 3.13.9.1.2
Parent bin: Carbohydrate metabolism > nucleotide sugar biosynthesis > UDP-N-acetylglucosamine biosynthesis > de novo biosynthesis

Genes assigned to this bin (1):
- Solyc09g009780.4
